Heparin biosynthesis in Astatotilapia calliptera

Class: Glycan metabolism. Proteins placed by automatic annotation (unreviewed entries).

Member: heparosan-N-sulfate-glucuronate 5-epimerase (EC 5.1.3.17). Genes: ENSACLG00000014893.2 (A0A3P8PXZ2)
  [heparosan-N-sulfate](n) = [heparan-N-sulfate](n) [RHEA:20197]
Member: [heparan sulfate]-glucosamine N-sulfotransferase (EC 2.8.2.8). Genes: ENSACLG00000008885.2 (A0A3P8P7N5)
  alpha-D-glucosaminyl-[heparan sulfate](n) + 3'-phosphoadenylyl sulfate = N-sulfo-alpha-D-glucosaminyl-[heparan sulfate](n) + adenosine 3',5'-bisphosphate + 2 H(+) [RHEA:21980]
Other members. Genes: ENSACLG00000006524.2 (A0A3P8NXX2), NDST3 (A0A3P8Q9S3)
